# Naphthalene degradation - Nostoc flagelliforme
KEGG pathway nfl00626
Organism: Nostoc flagelliforme (Prokaryotes > Bacteria > Cyanobacteriota > Nostoc)
Projected from a reference pathway through KEGG orthologs, so not all of it need apply to this organism.
Class: Metabolism > Xenobiotics biodegradation and metabolism

Reactions
1-Hydroxymethylnaphthalene => 1-Naphthaldehyde. 1-Hydroxymethylnaphthalene + NAD+ <=> 1-Naphthaldehyde + NADH + H+ (R06917, EC 1.1.1.1). Catalysed by S-(hydroxymethyl)glutathione dehydrogenase / alcohol dehydrogenase: COO91_05194.
(2-Naphthyl)methanol => 2-Naphthaldehyde. (2-Naphthyl)methanol + NAD+ <=> 2-Naphthaldehyde + NADH + H+ (R06927, EC 1.1.1.1). Catalysed by S-(hydroxymethyl)glutathione dehydrogenase / alcohol dehydrogenase: COO91_05194.
